Regulon: Medtr1g069155 targets
Species: Medicago truncatula
Database: PlantRegMap
Method: promoter scan with the factor's binding motif, no further support

Genes with the motif in their promoter (1506):
Medtr4g058710 Medtr8g023140 Medtr3g464310 Medtr4g031410 Medtr8g065960 Medtr8g076920 Medtr7g025355 Medtr7g078840 Medtr4g015220 Medtr3g078380 Medtr1g023770 Medtr4g126260 Medtr7g110600 Medtr6g088845 Medtr3g105310 Medtr4g100530 Medtr3g013860 Medtr6g060860 Medtr6g071675 Medtr8g066860 Medtr1g090743 Medtr7g084360 Medtr0991s0010 Medtr8g099045 Medtr8g081020
Medtr4g073010 Medtr3g100380 Medtr3g077870 Medtr7g081360 Medtr3g061400 Medtr4g064897 Medtr5g083720 Medtr7g023030 Medtr6g084710 Medtr7g079180 Medtr6g044130 Medtr6g047590 Medtr8g100105 Medtr2g067190 Medtr5g039690 Medtr5g028010 Medtr3g108300 Medtr4g087690 Medtr5g032090 Medtr6g016270 Medtr4g115610 Medtr1g081425 Medtr7g093150 Medtr3g078780 Medtr1g031660
Medtr3g068175 Medtr1g061190 Medtr7g087570 Medtr7g093170 Medtr2g020010 Medtr3g072180 Medtr6g090520 Medtr1g047160 Medtr7g028432 Medtr0475s0030 Medtr3g099100 Medtr2g040060 Medtr8g028750 Medtr1g068630 Medtr5g076220 Medtr0086s0060 Medtr3g070480 Medtr1g070120 Medtr8g009820 Medtr4g027980 Medtr6g047880 Medtr8g095080 Medtr3g027120 Medtr2g006770 Medtr7g051870
Medtr3g107860 Medtr2g018990 Medtr8g067030 Medtr7g111170 Medtr1g015850 Medtr4g073660 Medtr1g074230 Medtr1g097330 Medtr2g044180 Medtr6g016670 Medtr5g084823 Medtr4g103390 Medtr4g068270 Medtr5g076590 Medtr2g047200 Medtr8g099820 Medtr8g010200 Medtr4g120150 Medtr7g098960 Medtr0030s0130 Medtr2g033485 Medtr1g013000 Medtr5g023980 Medtr4g099380 Medtr6g074890
Medtr5g010910 Medtr4g088010 Medtr7g088060 Medtr4g005090 Medtr4g074460 Medtr3g020670 Medtr1g009610 Medtr2g044600 Medtr0837s0010 Medtr5g039100 Medtr5g095390 Medtr7g104785 Medtr1g070110 Medtr6g027540 Medtr5g004680 Medtr4g094308 Medtr4g068320 Medtr8g007325 Medtr5g084810 Medtr5g091570 Medtr2g073240 Medtr5g049260 Medtr6g014820 Medtr2g055750 Medtr7g076370
Medtr4g125530 Medtr8g040050 Medtr1g026760 Medtr8g074780 Medtr8g098805 Medtr4g074470 Medtr6g051405 Medtr4g033390 Medtr1g080460 Medtr1g107410 Medtr1g100375 Medtr4g020460 Medtr8g446750 Medtr3g056705 Medtr3g082160 Medtr3g025960 Medtr3g031740 Medtr7g089440 Medtr2g088670 Medtr4g019280 Medtr3g007670 Medtr2g076330 Medtr4g067180 Medtr2g102020 Medtr4g094880
Medtr0137s0040 Medtr4g017410 Medtr7g076360 Medtr2g022540 Medtr2g029120 Medtr4g109490 Medtr4g068780 Medtr1g014310 Medtr3g116440 Medtr7g028920 Medtr4g019670 Medtr6g060410 Medtr8g018910 Medtr7g103900 Medtr2g012560 Medtr5g098860 Medtr5g010160 Medtr1g083950 Medtr7g106040 Medtr2g089070 Medtr7g013370 Medtr2g082060 Medtr2g078810 Medtr5g057460 Medtr8g465970
Medtr6g080710 Medtr2g086740 Medtr7g069700 Medtr8g031940 Medtr1g050308 Medtr7g090080 Medtr4g005500 Medtr1g070515 Medtr8g019050 Medtr5g080680 Medtr5g010340 Medtr5g019420 Medtr8g039570 Medtr3g074670 Medtr5g464700 Medtr4g092050 Medtr5g013980 Medtr7g033720 Medtr4g112350 Medtr8g091620 Medtr8g062420 Medtr7g405830 Medtr5g011660 Medtr5g044170 Medtr3g007300
Medtr4g108080 Medtr5g007870 Medtr3g408390 Medtr1g008230 Medtr2g090405 Medtr3g116670 Medtr3g077080 Medtr1g094010 Medtr2g039903 Medtr4g095710 Medtr7g077860 Medtr8g063500 Medtr0722s0020 Medtr1g041225 Medtr1g022250 Medtr8g465110 Medtr5g094140 Medtr2g049530 Medtr3g074620 Medtr4g105200 Medtr1055s0010 Medtr1g087330 Medtr6g004080 Medtr7g104915 Medtr5g034060
Medtr5g046670 Medtr5g054680 Medtr8g096290 Medtr1g043380 Medtr8g064120 Medtr4g090990 Medtr3g073180 Medtr0010s0230 Medtr4g040410 Medtr2g078010 Medtr5g084840 Medtr5g054527 Medtr4g117980 Medtr8g037235 Medtr5g018120 Medtr6g059690 Medtr8g104310 Medtr3g091090 Medtr8g063810 Medtr0920s0010 Medtr5g024120 Medtr1g044095 Medtr1g115465 Medtr4g069680 Medtr4g007850
Medtr7g028380 Medtr7g023880 Medtr4g087350 Medtr2g035660 Medtr4g084910 Medtr1g029340 Medtr1g019625 Medtr5g083050 Medtr2g007400 Medtr8g014030 Medtr7g009090 Medtr5g065720 Medtr1g104980 Medtr5g093800 Medtr3g083285 Medtr7g065230 Medtr1g053270 Medtr3g062010 Medtr1g053975 Medtr7g006120 Medtr3g014540 Medtr1g104820 Medtr0125s0040 Medtr7g086160 Medtr5g010140
Medtr1g008970 Medtr6g092533 Medtr1856s0010 Medtr4g098990 Medtr6g040270 Medtr5g009630 Medtr5g034230 Medtr8g013900 Medtr7g112860 Medtr5g022250 Medtr4g109720 Medtr5g073165 Medtr1g045930 Medtr0021s0190 Medtr1g105515 Medtr5g032930 Medtr2g040160 Medtr5g091230 Medtr2g014680 Medtr4g079390 Medtr3g093185 Medtr1g099390 Medtr7g074083 Medtr2g015510 Medtr4g103350
Medtr5g020180 Medtr8g442670 Medtr3g087080 Medtr3g006500 Medtr1g086330 Medtr1522s0010 Medtr8g107280 Medtr2g094020 Medtr2g093790 Medtr4g070810 Medtr5g015950 Medtr2g084190 Medtr1g050402 Medtr4g104830 Medtr7g025080 Medtr4g037575 Medtr3g017610 Medtr6g060570 Medtr1399s0010 Medtr4g123553 Medtr8g096840 Medtr2g461200 Medtr6g003940 Medtr6g039370 Medtr8g028480
Medtr7g014620 Medtr8g059115 Medtr1g075800 Medtr2g020360 Medtr2g018820 Medtr7g091060 Medtr7g024020 Medtr8g058593 Medtr2g449780 Medtr8g086605 Medtr8g079335 Medtr3g110198 Medtr3g026240 Medtr6g072100 Medtr4g094222 Medtr1224s0010 Medtr1g079910 Medtr4g115160 Medtr2g082090 Medtr3g058520 Medtr8g007210 Medtr1g027460 Medtr4g051625 Medtr4g052920 Medtr5g066187
Medtr0003s0630 Medtr3g090430 Medtr5g088350 Medtr8g010240 Medtr5g007340 Medtr7g016450 Medtr5g096850 Medtr5g076090 Medtr8g089970 Medtr8g471060 Medtr4g029500 Medtr3g096940 Medtr1g050385 Medtr8g070840 Medtr5g093940 Medtr5g004640 Medtr1g081660 Medtr6g061130 Medtr0237s0020 Medtr3g029800 Medtr2g090165 Medtr7g096570 Medtr2g079800 Medtr8g059205 Medtr8g018280
Medtr5g023680 Medtr7g083540 Medtr2g032780 Medtr4g012970 Medtr6g024085 Medtr1g070190 Medtr8g009590 Medtr7g108730 Medtr2g040350 Medtr8g022760 Medtr1g086660 Medtr3g093970 Medtr3g092050 Medtr4g054580 Medtr3g082170 Medtr8g058910 Medtr2g023220 Medtr8g070580 Medtr7g108868 Medtr4g056340 Medtr5g018610 Medtr7g087190 Medtr4g099300 Medtr2g047070 Medtr3g101370
Medtr1g090813 Medtr3g451230 Medtr8g040430 Medtr2g013110 Medtr3g093530 Medtr6g084900 Medtr3g006650 Medtr3g026750 Medtr0020s0020 Medtr1g111180 Medtr6g087750 Medtr5g089280 Medtr2g008170 Medtr1g059590 Medtr1g038900 Medtr8g069990 Medtr4g027400 Medtr7g098860 Medtr3g117010 Medtr1g072140 Medtr2g013140 Medtr5g054910 Medtr7g117890 Medtr2g068990 Medtr7g096730
Medtr7g112850 Medtr6g452880 Medtr7g062230 Medtr4g030060 Medtr7g066210 Medtr4g008090 Medtr3g118500 Medtr7g089990 Medtr8g035780 Medtr1g021875 Medtr3g117140 Medtr5g078290 Medtr7g079410 Medtr4g029030 Medtr5g079870 Medtr4g107610 Medtr4g010650 Medtr3g108270 Medtr5g022440 Medtr1g053285 Medtr1g014320 Medtr3g080470 Medtr5g083540 Medtr3g465510 Medtr5g090620
Medtr3g088380 Medtr1g038885 Medtr0511s0020 Medtr1g009400 Medtr7g025600 Medtr3g102790 Medtr4g008660 Medtr0111s0030 Medtr7g106330 Medtr4g086830 Medtr6g053740 Medtr8g079020 Medtr6g037440 Medtr5g032820 Medtr1g484940 Medtr4g081270 Medtr1g007640 Medtr5g095190 Medtr5g056650 Medtr8g087000 Medtr1g056460 Medtr1g019120 Medtr4g021760 Medtr7g117410 Medtr2g084170
Medtr3g109010 Medtr4g025710 Medtr1g044690 Medtr4g134730 Medtr1g471070 Medtr1759s0010 Medtr7g090820 Medtr8g463210 Medtr0008s0340 Medtr2g079560 Medtr8g468820 Medtr7g092620 Medtr3g033420 Medtr6g046370 Medtr1g062840 Medtr7g010870 Medtr8g012990 Medtr2g082880 Medtr2g435740 Medtr2g010520 Medtr2g034830 Medtr1g069195 Medtr7g076850 Medtr1g009410 Medtr2g078200
Medtr0021s0200 Medtr2g094160 Medtr7g104760 Medtr4g048110 Medtr1g086340 Medtr1g103660 Medtr8g064440 Medtr7g081795 Medtr2g022120 Medtr1g059890 Medtr3g053120 Medtr3g464660 Medtr8g018735 Medtr5g031760 Medtr4g108590 Medtr7g064870 Medtr4g097950 Medtr3g045730 Medtr2g064700 Medtr3g090180 Medtr5g066150 Medtr4g088930 Medtr4g039440 Medtr7g111000 Medtr6g011760
Medtr3g015490 Medtr4g010060 Medtr4g094528 Medtr8g038785 Medtr3g023720 Medtr1g079900 Medtr7g018110 Medtr5g098530 Medtr1g081230 Medtr1509s0010 Medtr7g114940 Medtr1g088180 Medtr3g048420 Medtr0054s0190 Medtr3g016340 Medtr4g098700 Medtr8g013930 Medtr4g085930 Medtr4g088840 Medtr1g022030 Medtr8g042720 Medtr3g463170 Medtr5g018480 Medtr2g022840 Medtr6g007897
Medtr1g100385 Medtr6g070930 Medtr8g095680 Medtr8g091265 Medtr3g040430 Medtr4g053360 Medtr1g078190 Medtr3g005100 Medtr1g026100 Medtr5g010060 Medtr1g080020 Medtr3g452610 Medtr4g032660 Medtr8g037810 Medtr8g022820 Medtr3g106920 Medtr3g467620 Medtr3g009360 Medtr1g013350 Medtr3g060260 Medtr3g051920 Medtr5g013820 Medtr0014s0250 Medtr3g097290 Medtr3g463590
Medtr4g058910 Medtr8g104330 Medtr0092s0100 Medtr4g101950 Medtr2g094740 Medtr4g118640 Medtr8g479440 Medtr8g103730 Medtr4g125600 Medtr3g083620 Medtr4g087810 Medtr0240s0050 Medtr0002s0120 Medtr6g092580 Medtr2g022530 Medtr5g077770 Medtr4g105550 Medtr4g013265 Medtr5g008670 Medtr3g035500 Medtr7g021440 Medtr2g091170 Medtr7g079110 Medtr7g021040 Medtr0376s0020
Medtr3g099030 Medtr3g093570 Medtr1g081440 Medtr4g061843 Medtr3g034540 Medtr2g026630 Medtr7g072710 Medtr2g018850 Medtr1g029720 Medtr1g100607 Medtr1g040685 Medtr5g053540 Medtr5g017000 Medtr2g020520 Medtr8g091660 Medtr1g027410 Medtr2g046650 Medtr7g108535 Medtr0064s0010 Medtr4g072790 Medtr8g007155 Medtr7g084810 Medtr1690s0010 Medtr7g117580 Medtr8g466420
Medtr7g066220 Medtr1g114115 Medtr2g449760 Medtr6g007040 Medtr6g007030 Medtr5g013230 Medtr4g118590 Medtr1g043840 Medtr4g019850 Medtr5g049270 Medtr4g025930 Medtr1g051155 Medtr5g016630 Medtr1g090520 Medtr2g012480 Medtr8g099700 Medtr8g098940 Medtr6g090515 Medtr2g451430 Medtr8g107460 Medtr6g471100 Medtr6g009520 Medtr2g043560 Medtr1g102335 Medtr5g022210
Medtr0172s0010 Medtr7g097230 Medtr7g017170 Medtr2g005500 Medtr2g024010 Medtr5g032150 Medtr3g109440 Medtr8g461030 Medtr6g453400 Medtr1g015165 Medtr1g085420 Medtr4g094325 Medtr1g114600 Medtr3g028720 Medtr2g010120 Medtr4g011630 Medtr2g076340 Medtr3g118200 Medtr1g069445 Medtr8g006645 Medtr1g013560 Medtr2g047960 Medtr7g050860 Medtr7g014360 Medtr8g061030
Medtr7g052280 Medtr4g087560 Medtr2g436940 Medtr6g024090 Medtr6g088745 Medtr7g114810 Medtr7g078520 Medtr8g005860 Medtr8g028655 Medtr6g009610 Medtr2g030020 Medtr3g061900 Medtr8g442660 Medtr4g128080 Medtr6g079830 Medtr1g047790 Medtr5g088210 Medtr8g065990 Medtr3g101200 Medtr4g094050 Medtr1g104870 Medtr1g095360 Medtr3g037450 Medtr5g095660 Medtr8g096190
Medtr3g007710 Medtr3g063250 Medtr2g081080 Medtr2g055320 Medtr6g080910 Medtr7g111450 Medtr2g436750 Medtr1g072800 Medtr7g025575 Medtr8g028710 Medtr5g057690 Medtr7g015240 Medtr2g042460 Medtr3g065890 Medtr1g026240 Medtr6g088415 Medtr4g021380 Medtr4g123440 Medtr3g083050 Medtr1g014080 Medtr4g094725 Medtr5g093090 Medtr7g019160 Medtr7g115470 Medtr7g109520
Medtr4g063285 Medtr1g086050 Medtr7g074190 Medtr7g109150 Medtr4g075680 Medtr8g469960 Medtr3g105780 Medtr5g028280 Medtr7g070280 Medtr3g107510 Medtr1g048820 Medtr5g029120 Medtr1g014110 Medtr5g019760 Medtr3g088705 Medtr8g021330 Medtr4g095370 Medtr3g070160 Medtr1g033350 Medtr7g059290 Medtr8g104320 Medtr3g072363 Medtr6g039440 Medtr3g053270 Medtr4g011090
Medtr0921s0010 Medtr5g005110 Medtr4g071230 Medtr1g013320 Medtr3g464170 Medtr3g106390 Medtr0082s0030 Medtr6g463780 Medtr5g023480 Medtr7g078340 Medtr8g080140 Medtr8g088110 Medtr6g004400 Medtr5g037260 Medtr8g079130 Medtr4g014480 Medtr7g020800 Medtr1g030450 Medtr1g040560 Medtr4g024830 Medtr1g069680 Medtr2g021200 Medtr7g114790 Medtr4g092920 Medtr8g043450
Medtr4g095075 Medtr8g070010 Medtr3g080980 Medtr7g066010 Medtr5g043450 Medtr1g108550 Medtr4g034030 Medtr5g084550 Medtr3g110065 Medtr4g120080 Medtr3g108460 Medtr6g079450 Medtr3g118370 Medtr1g025530 Medtr4g068730 Medtr2g006390 Medtr5g072040 Medtr1g070050 Medtr2g084630 Medtr2g069420 Medtr4g070200 Medtr5g057020 Medtr7g461350 Medtr7g118040 Medtr8g010750
Medtr5g097970 Medtr4g017250 Medtr1g022005 Medtr4g066300 Medtr0645s0020 Medtr5g090910 Medtr8g098695 Medtr5g091615 Medtr5g069645 Medtr4g071060 Medtr8g445730 Medtr4g117990 Medtr6g461770 Medtr6g060870 Medtr0078s0060 Medtr7g078550 Medtr3g087250 Medtr7g069180 Medtr1g094155 Medtr7g029505 Medtr7g070500 Medtr4g079780 Medtr3g040260 Medtr3g081240 Medtr4g088155
Medtr3g058480 Medtr4g028080 Medtr1g078210 Medtr0083s0120 Medtr7g022050 Medtr4g005330 Medtr5g076800 Medtr3g082690 Medtr7g099960 Medtr8g021225 Medtr8g066785 Medtr3g050960 Medtr7g056403 Medtr3g118530 Medtr8g093970 Medtr2g068890 Medtr8g058280 Medtr7g029655 Medtr6g034945 Medtr2g011055 Medtr2g029790 Medtr2g093060 Medtr5g016480 Medtr4g114210 Medtr2g099820
Medtr2g017540 Medtr2g083920 Medtr8g042780 Medtr3g462080 Medtr8g077000 Medtr7g089470 Medtr3g452790 Medtr3g463620 Medtr8g096570 Medtr2g031570 Medtr7g085960 Medtr2g101990 Medtr6g059930 Medtr5g080220 Medtr3g467550 Medtr3g083980 Medtr7g012790 Medtr4g026500 Medtr3g076650 Medtr5g016410 Medtr0105s0070 Medtr0017s0080 Medtr8g078870 Medtr1g116660 Medtr1g082215
Medtr4g117950 Medtr3g011140 Medtr3g106930 Medtr5g054100 Medtr8g072800 Medtr4g126310 Medtr2g008590 Medtr4g036455 Medtr7g034265 Medtr2g089020 Medtr5g027520 Medtr3g085850 Medtr8g071060 Medtr2g009810 Medtr7g038990 Medtr1g090630 Medtr7g072120 Medtr5g006660 Medtr4g105010 Medtr4g119250 Medtr2g005110 Medtr2g073570 Medtr5g005530 Medtr1727s0010 Medtr6g087210
Medtr3g065605 Medtr1g089280 Medtr7g084840 Medtr7g051210 Medtr4g049830 Medtr1g106700 Medtr6g069200 Medtr2g461780 Medtr7g113230 Medtr4g036680 Medtr4g113990 Medtr1g052415 Medtr2g438200 Medtr8g086080 Medtr3g448430 Medtr4g108140 Medtr7g051850 Medtr5g010555 Medtr1g027950 Medtr7g099130 Medtr5g028020 Medtr4g063620 Medtr6g007737 Medtr1g082810 Medtr1g050312
Medtr5g089890 Medtr1g028250 Medtr8g011575 Medtr8g011580 Medtr3g106100 Medtr6g048310 Medtr5g011250 Medtr5g072250 Medtr4g127770 Medtr2g048830 Medtr8g072170 Medtr5g090067 Medtr5g082730 Medtr5g052160 Medtr2g047838 Medtr7g104630 Medtr7g445890 Medtr2g072860 Medtr6g081000 Medtr1g107135 Medtr1g073800 Medtr7g059225 Medtr8g106630 Medtr4g120880 Medtr7g103610
Medtr1g116790 Medtr3g027470 Medtr8g089260 Medtr8g059435 Medtr2g104930 Medtr4g086860 Medtr6g088740 Medtr5g006640 Medtr3g090860 Medtr3g116595 Medtr7g108890 Medtr5g013900 Medtr5g035590 Medtr7g023590 Medtr1g075260 Medtr1g027850 Medtr4g086220 Medtr1g098160 Medtr1g017340 Medtr5g072140 Medtr8g465870 Medtr1g102920 Medtr5g069810 Medtr7g044980 Medtr6g015750
Medtr4g031820 Medtr1g080590 Medtr3g078490 Medtr3g105190 Medtr7g056290 Medtr4g037015 Medtr6g084450 Medtr8g092080 Medtr2g085005 Medtr3g098490 Medtr7g070240 Medtr5g055680 Medtr1g017670 Medtr7g110860 Medtr4g061240 Medtr8g023320 Medtr3g021450 Medtr4g117180 Medtr3g449390 Medtr4g082980 Medtr0818s0040 Medtr4g031400 Medtr3g084410 Medtr5g049800 Medtr3g091650
Medtr1g007390 Medtr4g094428 Medtr0127s0040 Medtr4g024890 Medtr7g067450 Medtr5g068940 Medtr2g081370 Medtr8g052100 Medtr1g006970 Medtr2g059540 Medtr3g040410 Medtr2g072850 Medtr5g070500 Medtr6g057520 Medtr2g008220 Medtr7g092570 Medtr4g116570 Medtr1g083670 Medtr8g031380 Medtr4g035330 Medtr7g017130 Medtr6g460620 Medtr8g020860 Medtr8g447090 Medtr7g006570
Medtr6g065980 Medtr7g060680 Medtr6g060845 Medtr6g060705 Medtr4g017650 Medtr2g058330 Medtr1g069945 Medtr6g462630 Medtr4g071040 Medtr7g105250 Medtr6g471850 Medtr7g068700 Medtr2g007330 Medtr1g059580 Medtr8g106660 Medtr5g065560 Medtr4g064947 Medtr5g031360 Medtr3g452310 Medtr1082s0020 Medtr1207s0010 Medtr4g124470 Medtr7g091050 Medtr8g066790 Medtr2g436910
Medtr2g058670 Medtr6g024205 Medtr5g038510 Medtr2g087190 Medtr1304s0010 Medtr3g099950 Medtr4g019990 Medtr3g009180 Medtr8g090105 Medtr0105s0060 Medtr4g104690 Medtr7g099950 Medtr6g086455 Medtr2g064440 Medtr1g072790 Medtr6g007660 Medtr0148s0110 Medtr2g029815 Medtr8g107620 Medtr1g052425 Medtr3g096160 Medtr2152s0010 Medtr2g017550 Medtr2g104790 Medtr2g035580
Medtr3g079980 Medtr8g020990 Medtr1g095680 Medtr2g025315 Medtr7g083520 Medtr1g108340 Medtr5g027790 Medtr2g090295 Medtr2g095290 Medtr5g065270 Medtr6g015000 Medtr4g117610 Medtr5g006070 Medtr7g092580 Medtr7g084370 Medtr3g063410 Medtr5g080915 Medtr3g065370 Medtr5g015350 Medtr3g041730 Medtr7g026120 Medtr1g077020 Medtr8g027305 Medtr8g463130 Medtr6g084060
Medtr2g009080 Medtr3g073390 Medtr2g096960 Medtr2g018660 Medtr3g117890 Medtr5g064500 Medtr1g052720 Medtr2g031910 Medtr5g020480 Medtr8g105190 Medtr7g015970 Medtr2g089470 Medtr4g131740 Medtr3g449370 Medtr8g099725 Medtr3g099500 Medtr4g129455 Medtr2g042135 Medtr5g077245 Medtr4g100590 Medtr4g115580 Medtr2g066040 Medtr3g080330 Medtr8g014600 Medtr1g098510
Medtr2g039880 Medtr7g080480 Medtr8g017060 Medtr2g091275 Medtr4g119850 Medtr1g081710 Medtr5g019500 Medtr7g092030 Medtr6g051380 Medtr8g090155 Medtr5g041040 Medtr3g022000 Medtr4g036095 Medtr2g081360 Medtr6g092225 Medtr8g078840 Medtr1g051285 Medtr7g087900 Medtr4g054240 Medtr4g096770 Medtr3g109430 Medtr6g044740 Medtr3g077990 Medtr4g073280 Medtr4g016000
Medtr3g099350 Medtr4g023470 Medtr1553s0010 Medtr2g084505 Medtr2g013535 Medtr5g013940 Medtr2g105100 Medtr1g098250 Medtr8g106560 Medtr4g133760 Medtr8g465860 Medtr3g449650 Medtr5g078235 Medtr5g071570 Medtr1g097390 Medtr3g098750 Medtr1g039380 Medtr4g031755 Medtr3g010260 Medtr3g093790 Medtr1g076210 Medtr4g049480 Medtr5g033260 Medtr6g011360 Medtr7g446220
Medtr4g056100 Medtr5g072475 Medtr3g087700 Medtr7g098170 Medtr5g022430 Medtr6g016435 Medtr4g071050 Medtr8g094665 Medtr4g095330 Medtr2g024140 Medtr4g021037 Medtr2g020950 Medtr1g103450 Medtr5g015180 Medtr7g079290 Medtr3g108490 Medtr1g087470 Medtr2g102030 Medtr5g015170 Medtr3g077910 Medtr3g105540 Medtr0004s0510 Medtr3g088650 Medtr8g075480 Medtr7g017690
Medtr8g068340 Medtr1012s0010 Medtr4g108640 Medtr1g019650 Medtr2g025540 Medtr4g032300 Medtr8g094290 Medtr3g082680 Medtr3g092200 Medtr3g008470 Medtr5g043620 Medtr1g054465 Medtr8g068900 Medtr7g111390 Medtr4g122920 Medtr5g017350 Medtr6g488040 Medtr6g059730 Medtr5g004630 Medtr7g034745 Medtr5g042620 Medtr5g053950 Medtr5g030520 Medtr7g091560 Medtr5g020580
Medtr2g042470 Medtr6g016870 Medtr8g014780 Medtr1529s0010 Medtr2g007780 Medtr7g111700 Medtr2g032720 Medtr3g054330 Medtr8g028600 Medtr1g102030 Medtr3g007490 Medtr1g043830 Medtr4g023010 Medtr0073s0020 Medtr5g055390 Medtr7g081020 Medtr7g451610 Medtr5g007420 Medtr7g014410 Medtr4g113830 Medtr3g090920 Medtr7g105430 Medtr4g091930 Medtr2g098310 Medtr1g026590
Medtr3g079550 Medtr7g026215 Medtr8g463920 Medtr8g040390 Medtr2g090705 Medtr3g087290 Medtr1g059060 Medtr4g085660 Medtr7g106080 Medtr2g009710 Medtr0240s0030 Medtr1g071630 Medtr5g076860 Medtr7g089600 Medtr1g111100 Medtr4g033270 Medtr8g469540 Medtr7g017270 Medtr3g094990 Medtr5g081480 Medtr2g036890 Medtr5g095150 Medtr4g124770 Medtr2g079980 Medtr2g045090
Medtr1g027580 Medtr6g022420 Medtr7g090730 Medtr2g105380 Medtr1g034450 Medtr8g032540 Medtr6g012960 Medtr3g450670 Medtr3g450690 Medtr8g468240 Medtr5g055170 Medtr2g095830 Medtr4g081310 Medtr4g104640 Medtr1g009210 Medtr5g063620 Medtr4g069960 Medtr2g059240 Medtr2g095340 Medtr5g024500 Medtr5g097320 Medtr0002s0090 Medtr6g023180 Medtr6g042530 Medtr7g115040
Medtr8g056800 Medtr4g127440 Medtr5g016590 Medtr2g073180 Medtr5g082070 Medtr4g119840 Medtr4g046090 Medtr8g075250 Medtr7g080380 Medtr1g011610 Medtr2g020380 Medtr1g093280 Medtr4g078240 Medtr6g083270 Medtr6g034680 Medtr4g071435 Medtr4g032905 Medtr4g131850 Medtr4g090610 Medtr4g008490 Medtr0170s0030 Medtr4g093845 Medtr2g084805 Medtr8g016985 Medtr7g102980
Medtr5g034050 Medtr5g085950 Medtr1g100783 Medtr2g098830 Medtr8g106220 Medtr7g407040 Medtr5g094850 Medtr8g071180 Medtr4g027245 Medtr7g020830 Medtr0053s0020 Medtr2g436380 Medtr3g115910 Medtr4g020630 Medtr5g067170 Medtr1g107525 Medtr4g074140 Medtr3g080960 Medtr7g108500 Medtr1g059270 Medtr6g053980 Medtr5g016560 Medtr4g066120 Medtr1g053160 Medtr4g036335
Medtr5g080590 Medtr2g099890 Medtr4g107210 Medtr2g027300 Medtr7g098050 Medtr7g082590 Medtr2g047865 Medtr6g064950 Medtr2g008410 Medtr7g096720 Medtr2g072450 Medtr0095s0110 Medtr1g067020 Medtr8g041570 Medtr7g018490 Medtr5g015470 Medtr4g012960 Medtr6g035100 Medtr8g076740 Medtr4g126200 Medtr7g094220 Medtr5g021380 Medtr4g100350 Medtr1g061540 Medtr5g062800
Medtr6g033435 Medtr4g117660 Medtr3g053400 Medtr2g094150 Medtr4g097540 Medtr2g079120 Medtr5g056670 Medtr7g058860 Medtr8g066720 Medtr8g105540 Medtr3g091270 Medtr1g102520 Medtr4g103865 Medtr3g098310 Medtr2g084200 Medtr6g055660 Medtr1068s0010 Medtr7g094350 Medtr2g098015 Medtr2g049640 Medtr8g101990 Medtr6g087670 Medtr7g018290 Medtr8g063820 Medtr1g062170
Medtr7g090670 Medtr1g077700 Medtr3g007390 Medtr5g067510 Medtr2g438830 Medtr7g009010 Medtr5g093570 Medtr4g092910 Medtr8g076580 Medtr1g092870 Medtr1g075440 Medtr7g056073 Medtr7g101060 Medtr5g024540 Medtr4g099050 Medtr4g075610 Medtr1g105710 Medtr8g079120 Medtr5g067980 Medtr4g051093 Medtr2g041280 Medtr2g036320 Medtr2g040580 Medtr3g101680 Medtr8g081540
Medtr1g085150 Medtr7g055963 Medtr7g446270 Medtr0009s0240 Medtr8g064820 Medtr5g070610 Medtr2g015500 Medtr4g036465 Medtr8g012200 Medtr7g096780 Medtr1g041265 Medtr8g106140 Medtr4g132910 Medtr5g069690 Medtr8g017440 Medtr2g461940 Medtr4g052940 Medtr0339s0020 Medtr1g060520 Medtr8g058965 Medtr6g059330 Medtr8g471160 Medtr8g464200 Medtr1g061550 Medtr6g033910
Medtr5g024990 Medtr2g091325 Medtr3g088930 Medtr2g066270 Medtr0419s0020 Medtr3g452810 Medtr8g040043 Medtr4g061070 Medtr6g036790 Medtr4g021765 Medtr6g069510 Medtr3g007880 Medtr3g087930 Medtr6g464870 Medtr3g117530 Medtr3g079530 Medtr0380s0040 Medtr7g034390 Medtr8g099325 Medtr3g072930 Medtr3g096300 Medtr5g090570 Medtr5g055720 Medtr8g071940 Medtr3g085150
Medtr4g121940 Medtr1g041685 Medtr1g101015 Medtr4g094215 Medtr0735s0010 Medtr6g073120 Medtr3g095040 Medtr8g104120 Medtr3g030480 Medtr7g081140 Medtr5g061460 Medtr8g092950 Medtr7g079310 Medtr6g071100 Medtr8g023218 Medtr1g012540 Medtr1g012530 Medtr2g061780 Medtr2g078040 Medtr4g028240 Medtr4g066380 Medtr1735s0010 Medtr8g015860 Medtr5g041900 Medtr2g086830
Medtr5g047390 Medtr3g088230 Medtr1g100990 Medtr1g049370 Medtr4g052930 Medtr7g006230
